Phytohormone action > gibberellin > modification and degradation > gibberellin modification enzyme (ELA)
Malus domestica, MapMan bin assignment (PLAZA 5.0)

Identifier: 11.6.3.1
Parent bin: Phytohormone action > gibberellin > modification and degradation

Genes assigned to this bin (11):
MD01G1172500, MD02G1221300, MD03G1046700, MD03G1046800, MD03G1046900, MD04G1178700, MD04G1178800, MD07G1095000, MD07G1095100, MD07G1238800, MD11G1049600
